Organism: Saccharum spontaneum
Source: MapMan bin assignment (PLAZA 5.0)

Component (7):
Sspon.07G0000660-1A, Sspon.07G0000660-1P, Sspon.07G0000660-2B, Sspon.07G0000660-3D, Sspon.08G0012360-1A, Sspon.08G0012360-2B, Sspon.08G0012360-3D

Endonuclease component (3):
Sspon.04G0000720-1A, Sspon.04G0000720-1P, Sspon.04G0000720-3D

MapMan bin: Cell cycle organisation > mitosis and meiosis > meiotic recombination > meiotic crossover > class I interference-sensitive crossover pathway > SHOC1-PTD heterodimer
Identifier: 13.3.5.5.1.4
Parent bin: Cell cycle organisation > mitosis and meiosis > meiotic recombination > meiotic crossover > class I interference-sensitive crossover pathway
Child terms with annotated genes: Cell cycle organisation > mitosis and meiosis > meiotic recombination > meiotic crossover > class I interference-sensitive crossover pathway > SHOC1-PTD heterodimer > component PTD (7); Cell cycle organisation > mitosis and meiosis > meiotic recombination > meiotic crossover > class I interference-sensitive crossover pathway > SHOC1-PTD heterodimer > endonuclease component SHOC1/ZIP2 (3)
